Path2Models BMID000000140283: Amino sugar and nucleotide sugar metabolism
Organism: Listeria ivanovii (strain ATCC BAA-678 / PAM 55)
32 reactions and 43 genes.
The model assigns no subsystems; reactions are grouped by the KEGG pathway of their KEGG reaction, so a group may be only a fragment of its pathway. Arrows are two-way because the pipeline did not curate directions.

reaction | equation | compartment | EC | gene rule | PMID
MNXR37123_i: UTP:alpha-D-glucose-1-phosphate uridylyltransferase | H(+) + diphosphate(3-) + UDP-D-glucose(2-) ⇌ H(+) + UTP (3-) + alpha-D-glucose 1-phosphate(2-) | intracellular | 2.7.7.9 | LIV_1025 | -
MNXR34277_i: alpha-D-Glucose 1-phosphate 1,6-phosphomutase | alpha-D-glucose 6-phosphate(2-) ⇌ alpha-D-glucose 1-phosphate(2-) | intracellular | 5.4.2.10, 5.4.2.2, 5.4.2.5, 5.4.2.6, 5.4.2.8 | LIV_2382 | -
MNXR5200_i: UTP:N-acetyl-alpha-D-glucosamine-1-phosphate uridylyltransferase | H(+) + diphosphate(3-) + UDP-N-acetyl-alpha-D-glucosamine(2-) ⇌ H(+) + UTP (3-) + N-acetyl-alpha-D-glucosamine 1-phosphate(2-) | intracellular | 2.7.7.23 | LIV_0168 | -
MNXR2417_i: Acetyl-CoA:D-glucosamine-1-phosphate N-acetyltransferase | H(+) + CoA + N-acetyl-alpha-D-glucosamine 1-phosphate(2-) ⇌ acetyl-CoA(4-) + alpha-D-glucosamine 1-phosphate(1-) | intracellular | 2.3.1.157 | LIV_0168 | -
MNXR375_i: acetyl-CoA:D-glucosamine-6-phosphate N-acetyltransferase | H(+) + CoA + N-acetyl-D-glucosamine 6-phosphate ⇌ acetyl-CoA(4-) + 2-ammonio-2-deoxy-D-glucopyranose 6-phosphate(1-) | intracellular | 2.3.1.4 | LIV_0902 | -
MNXR37162_i: L-glutamine:D-fructose-6-phosphate isomerase (deaminating) | L-glutamine zwitterion + beta-D-fructofuranose 6-phosphate(2-) ⇌ 2-ammonio-2-deoxy-D-glucopyranose 6-phosphate(1-) + L-glutamate | intracellular | 2.6.1.16 | LIV_0669 or LIV_0903 or LIV_2270 or LIV_2692 | -
MNXR37125_i: D-glucosamine-6-phosphate aminohydrolase (ketol isomerizing) | H2O + 2-ammonio-2-deoxy-D-glucopyranose 6-phosphate(1-) ⇌ NH4(+) + beta-D-fructofuranose 6-phosphate(2-) | intracellular | 3.5.99.6 | LIV_0903 or LIV_2270 or LIV_2692 or LIV_0669 | -
MNXR35757_i: alpha-D-Glucose 6-phosphate ketol-isomerase | beta-D-fructofuranose 6-phosphate(2-) ⇌ alpha-D-glucose 6-phosphate(2-) | intracellular | 5.3.1.9 | LIV_2278 | -
MNXR15133_i: Protein-N(pai)-phosphohistidine:sugar N(pai)-phosphotransferase | 2 H(+) + alpha-D-glucose 6-phosphate(2-) + Protein histidine ⇌ D-glucopyranose + Protein N(pi)-phospho-L-histidine | intracellular | 2.7.1.69 | LIV_0962 or LIV_1059 | -
MNXR15097_i: Protein-N(pai)-phosphohistidine:sugar N(pai)-phosphotransferase | 2 H(+) + D-mannopyranose 6-phosphate(2-) + Protein histidine ⇌ D-mannopyranose + Protein N(pi)-phospho-L-histidine | intracellular | 2.7.1.69 | LIV_0087 or LIV_0088 or LIV_0089 or LIV_0211 or LIV_0212 or LIV_0213 or LIV_0715 or LIV_0716 or LIV_0717 or LIV_0718 or LIV_1978 or LIV_1981 or LIV_1982 or LIV_1983 | -
MNXR18215_i: Protein-N(pai)-phosphohistidine:sugar N(pai)-phosphotransferase | 2 H(+) + N-acetyl-beta-muramate 6-phosphate + Protein histidine ⇌ N-acetylmuramate + Protein N(pi)-phospho-L-histidine | intracellular | 2.7.1.69 | LIV_0962 or LIV_1059 | -
MNXR15098_i: Protein-N(pai)-phosphohistidine:sugar N(pai)-phosphotransferase | 2 H(+) + 2-ammonio-2-deoxy-D-glucopyranose 6-phosphate(1-) + Protein histidine ⇌ 2-ammonio-2-deoxy-D-glucopyranose + Protein N(pi)-phospho-L-histidine | intracellular | 2.7.1.69 | LIV_0559 | -
MNXR15961_i: Protein-N(pai)-phosphohistidine:sugar N(pai)-phosphotransferase | 2 H(+) + N-acetyl-D-glucosamine 6-phosphate + Protein histidine ⇌ N-acetyl-D-glucosamine + Protein N(pi)-phospho-L-histidine | intracellular | 2.7.1.69 | LIV_0076 | -
MNXR35573_i: D-Mannitol:NAD+ 2-oxidoreductase | H2O + chitin ⇌ N-acetyl-D-glucosamine + chitin | intracellular | 3.2.1.14 | LIV_0099 | -
MNXR35709_i: [1,4-(N-Acetyl-beta-D-glucosaminyl)]n glycanohydrolase | H2O + chitin ⇌ N-acetyl-D-glucosaminide + chitin | intracellular | 3.2.1.14 | LIV_0099 | -
MNXR2949_i: ATP:D-mannose 6-phosphotransferase | H(+) + D-mannopyranose 6-phosphate(2-) + ADP ⇌ D-mannopyranose + ATP | intracellular | 2.7.1.1, 2.7.1.7 | LIV_0087 or LIV_0088 or LIV_0089 or LIV_0211 or LIV_0212 or LIV_0213 or LIV_0715 or LIV_0716 or LIV_0717 or LIV_0718 or LIV_1978 or LIV_1981 or LIV_1982 or LIV_1983 | -
MNXR14890_i: ATP:alpha-D-glucose 6-phosphotransferase | H(+) + alpha-D-glucose 6-phosphate(2-) + ADP ⇌ ATP + alpha-D-glucose | intracellular | 2.7.1.1, 2.7.1.2 | LIV_0439 or LIV_1290 | -
MNXR14977_i: Polyphosphate:D-glucose 6-phosphotransferase | an oligophosphate + alpha-D-glucose ⇌ an oligophosphate + alpha-D-glucose 6-phosphate(2-) | intracellular | 2.7.1.63 | LIV_0439 or LIV_1290 | -
MNXR35952_i: ATP:D-fructose 6-phosphotransferase | H(+) + ADP + beta-D-fructofuranose 6-phosphate(2-) ⇌ beta-D-fructofuranose + ATP | intracellular | 2.7.1.1, 2.7.1.4 | LIV_0747 | -
MNXR35641_i: D-mannose-6-phosphate aldose-ketose-isomerase | beta-D-fructofuranose 6-phosphate(2-) ⇌ D-mannopyranose 6-phosphate(2-) | intracellular | 5.3.1.8 | LIV_2101 | -
MNXR4351_i: D-mannose 6-phosphate 1,6-phosphomutase | alpha-D-mannose 1-phosphate(2-) ⇌ D-mannopyranose 6-phosphate(2-) | intracellular | 5.4.2.8 | LIV_0803 | -
MNXR542_i: N-Acetyl-D-glucosamine-6-phosphate amidohydrolase | H2O + N-acetyl-D-glucosamine 6-phosphate ⇌ acetate + 2-ammonio-2-deoxy-D-glucopyranose 6-phosphate(1-) | intracellular | 3.5.1.25 | LIV_0902 | -
MNXR4183_i: D-Glucosamine 1-phosphate 1,6-phosphomutase | alpha-D-glucosamine 1-phosphate(1-) ⇌ 2-ammonio-2-deoxy-D-glucopyranose 6-phosphate(1-) | intracellular | 5.4.2.10, 5.4.2.2 | LIV_2109 | -
MNXR55998_i: UDP-glucose 4-epimerase | UDP-D-glucose(2-) ⇌ UDP-alpha-D-galactose | intracellular | 5.1.3.2 | LIV_2384 | -
MNXR55977_i: UDP-N-acetyl-D-glucosamine 2-epimerase | H2O + UDP-N-acetyl-alpha-D-glucosamine(2-) ⇌ H(+) + UDP + N-acetyl-alpha-D-mannosamine | intracellular | 3.2.1.-, 3.2.1.183, 5.1.3.14 | LIV_2447 | -
MNXR55976_i: UDP-N-acetyl-D-glucosamine 2-epimerase | UDP-N-acetyl-alpha-D-glucosamine(2-) ⇌ UDP-N-acetyl-alpha-D-mannosamine | intracellular | 5.1.3.14 | LIV_2447 | -
MNXR55980_i: Phosphoenolpyruvate:UDP-N-acetyl-D-glucosamine 1-carboxyvinyl-transferase | UDP-N-acetyl-alpha-D-glucosamine(2-) + phosphoenolpyruvate ⇌ UDP-N-acetyl-3-O-(1-carboxylatovinyl)-alpha-D-glucosamine + phosphate | intracellular | 2.5.1.7 | LIV_2436 or LIV_2466 | -
MNXR56251_i: UDP-N-acetylmuramate:NADP+ oxidoreductase | H(+) + NADH(2-) + UDP-N-acetyl-3-O-(1-carboxylatovinyl)-alpha-D-glucosamine ⇌ UDP-N-acetyl-alpha-D-muramate + NAD(+) | intracellular | 1.1.1.158 | LIV_1379 | -
MNXR56579_i: UDP-N-acetyl-D-glucosamine:NAD+ 6-oxidoreductase | H2O + UDP-N-acetyl-alpha-D-glucosamine(2-) + 2 NAD(+) ⇌ 3 H(+) + 2 NADH(2-) + UDP-N-2-acetamido-2-deoxy-alpha-D-glucuronate | intracellular | 1.1.1.136 | LIV_2638 | -
MNXR55988_i: UDP-N-acetylmuramate:NADP+ oxidoreductase | H(+) + UDP-N-acetyl-3-O-(1-carboxylatovinyl)-alpha-D-glucosamine + NADPH ⇌ NADP(+) + UDP-N-acetyl-alpha-D-muramate | intracellular | 1.1.1.158 | LIV_1379 | -
MNXR55038_i: N-Acetyl-D-glucosamine 6-phosphate 2-epimerase | N-acetyl-D-glucosamine 6-phosphate ⇌ N-acetyl-D-mannosamine-6-phosphate | intracellular | 5.1.3.9 | LIV_0209 or LIV_2745 | -
MNXR393_i: N-acetylmuramate 6-phosphate hydro-lyase (N-acetyl-D-glucosamine 6-phosphate forming) | (R)-lactate + N-acetyl-D-glucosamine 6-phosphate ⇌ N-acetyl-beta-muramate 6-phosphate + H2O | intracellular | 4.2.1.126 | LIV_1631 | -

Genes: LIV_0962, LIV_1059, LIV_2278, LIV_2382, LIV_0439, LIV_1290, LIV_1025, LIV_0087, LIV_0088, LIV_0089, LIV_0211, LIV_0212, LIV_0213, LIV_0715, LIV_0716, LIV_0717, LIV_0718, LIV_1978, LIV_1981, LIV_1982, LIV_1983, LIV_0747, LIV_2101, LIV_0803, LIV_2384, LIV_0669, LIV_0903, LIV_2270, LIV_2692, LIV_0168, LIV_2447, LIV_0902, LIV_2109, LIV_2436, LIV_2466, LIV_1379, LIV_0209, LIV_2745, LIV_1631, LIV_2638, LIV_0099, LIV_0559, LIV_0076